Organism: Agrilus planipennis. Proteins placed by automatic annotation (unreviewed entries).

Member: tRNA carboxymethyluridine synthase (EC 2.3.1.311). Genes: LOC108742200 (A0A1W4XK68), LOC112904629 (A0A7F5R5I1)
  uridine(34) in tRNA + acetyl-CoA + S-adenosyl-L-methionine + H2O = 5-(carboxymethyl)uridine(34) in tRNA + 5'-deoxyadenosine + L-methionine + CoA + 2 H(+) [RHEA:61020]
Other members. Genes: LOC108735865 (A0A1W4WI10), LOC108739971 (A0A1W4X0I1), LOC108742695 (A0A1W4XBK6), LOC108743951 (A0A1W4XGC6), LOC108744354 (A0A7F5R826), LOC108740411 (A0A7F5R8L6), LOC112905016 (A0A7F5R8L7), LOC112905083 (A0A7F5R996), LOC108741005 (A0A7F5RFM8), LOC108733613 (A0A7F5RJQ0)

Pathway: 5-methoxycarbonylmethyl-2-thiouridine-tRNA biosynthesis (trna modification) in Agrilus planipennis.
